Phenylalanine, tyrosine and tryptophan biosynthesis - Macrosteles quadrilineatus (aster leafhopper)
KEGG pathway mqu00400
Organism: Macrosteles quadrilineatus (aster leafhopper) (Eukaryotes > Animals > Insects > other Insecta)
Genes are placed on KEGG's reference pathway by orthology. The organism may not use every step.
Class: Metabolism > Amino acid metabolism

Reactions
* Phenylpyruvate <=> L-Phenylalanine. L-Phenylalanine + 2-Oxoglutarate <=> Phenylpyruvate + L-Glutamate (R00694, EC 2.6.1.1, 2.6.1.5). Catalysed by tyrosine aminotransferase: 129000408, 129000410; aspartate aminotransferase, cytoplasmic: Got1 (128985025); aspartate aminotransferase, mitochondrial: Got2 (129000794).
* 3-(4-Hydroxyphenyl)pyruvate <=> L-Tyrosine. L-Tyrosine + 2-Oxoglutarate <=> 3-(4-Hydroxyphenyl)pyruvate + L-Glutamate (R00734, EC 2.6.1.1, 2.6.1.5). Catalysed by tyrosine aminotransferase: 129000408, 129000410; aspartate aminotransferase, cytoplasmic: Got1; aspartate aminotransferase, mitochondrial: Got2.
* L-Phenylalanine => L-Tyrosine. Tetrahydrobiopterin + L-Phenylalanine + Oxygen <=> Dihydrobiopterin + L-Tyrosine + H2O (R01795, EC 1.14.16.1). Catalysed by phenylalanine-4-hydroxylase: 128994074, 129004859.
